One subsystem of AGORA2 Helicobacter winghamensis ATCC BAA 430, a genome-scale metabolic model of Helicobacter winghamensis ATCC BAA 430, version 2.01: 120 reactions and 8 genes.
Reactions are grouped by the subsystem they have in other AGORA2 strains.

1. 2-methylpropionyl-ACPmalonyl-[acyl-carrier-protein] C-acyltransferase (decarboxylating), EC 2.3.1.41
   2-methylpropionyl-ACP,isobutyryl-ACP + H+ + Malonyl-[acyl-carrier protein] -> 4-methyl-3-oxo-pentanoyl-ACP + acyl carrier protein + CO2  (cytoplasm)
   Genes: 556267.4.peg.513 and 556267.4.peg.879
   MetaNetX MNXR47568

2. 4-methyl-3-oxo-pentanoyl-ACPNADP+ oxidoreductase, EC 1.1.1.100
   4-methyl-3-oxo-pentanoyl-ACP + H+ + NADPH <-> 4-methyl-3-hydroxy-pentanoyl-ACP + NADP+  (cytoplasm)
   Genes: 556267.4.peg.1395 or 556267.4.peg.877
   MetaNetX MNXR27684

3. 4-methyl-3-hydroxy-pentanoyl-ACP hydro-lyase, EC 4.2.1.59
   4-methyl-3-hydroxy-pentanoyl-ACP -> 4-methyl-trans-pent-2-enoyl-ACP + H2O  (cytoplasm)
   Genes: 556267.4.peg.901
   MetaNetX MNXR27685

4. 4-methyl-trans-pent-2-enoyl-ACPNAD+ oxidoreductase (A-specific), EC 1.3.1.9
   4-methyl-trans-pent-2-enoyl-ACP + H+ + NADH -> 4-methyl-pentanoyl-ACP + NAD+  (cytoplasm)
   Genes: 556267.4.peg.556
   MetaNetX MNXR27719

5. 4-methyl-pentanoyl-ACPmalonyl-[acyl-carrier-protein] C-acyltransferase (decarboxylating), EC 2.3.1.41
   4-methyl-pentanoyl-ACP + H+ + Malonyl-[acyl-carrier protein] -> 6-methyl-3-oxo-heptanoyl-ACP + acyl carrier protein + CO2  (cytoplasm)
   Genes: 556267.4.peg.513 and 556267.4.peg.879
   MetaNetX MNXR47569

6. 6-methyl-3-oxo-heptanoyl-ACPNADP+ oxidoreductase, EC 1.1.1.100
   6-methyl-3-oxo-heptanoyl-ACP + H+ + NADPH <-> 6-methyl-3-hydroxy-heptanoyl-ACP + NADP+  (cytoplasm)
   Genes: 556267.4.peg.1395 or 556267.4.peg.877
   MetaNetX MNXR27688

7. 6-methyl-3-hydroxy-heptanoyl-ACP hydro-lyase, EC 4.2.1.59
   6-methyl-3-hydroxy-heptanoyl-ACP -> 6-methyl-trans-hept-2-enoyl-ACP + H2O  (cytoplasm)
   Genes: 556267.4.peg.901
   MetaNetX MNXR27689

8. 6-methyl-trans-hept-2-enoyl-ACPNAD+ oxidoreductase (A-specific), EC 1.3.1.9
   6-methyl-trans-hept-2-enoyl-ACP + H+ + NADH -> 6-methyl-heptanoyl-ACP + NAD+  (cytoplasm)
   Genes: 556267.4.peg.556
   MetaNetX MNXR27720

9. 6-methyl-heptanoyl-ACPmalonyl-[acyl-carrier-protein] C-acyltransferase (decarboxylating), EC 2.3.1.41
   6-methyl-heptanoyl-ACP + H+ + Malonyl-[acyl-carrier protein] -> 8-methyl-3-oxo-nonanoyl-ACP + acyl carrier protein + CO2  (cytoplasm)
   Genes: 556267.4.peg.513 and 556267.4.peg.879
   MetaNetX MNXR47570

10. 8-methyl-3-oxo-nonanoyl-ACPNADP+ oxidoreductase, EC 1.1.1.100
   8-methyl-3-oxo-nonanoyl-ACP + H+ + NADPH <-> 8-methyl-3-hydroxy-nonanoyl-ACP + NADP+  (cytoplasm)
   Genes: 556267.4.peg.1395 or 556267.4.peg.877
   MetaNetX MNXR27692

11. 8-methyl-3-hydroxy-nonanoyl-ACP hydro-lyase, EC 4.2.1.59
   8-methyl-3-hydroxy-nonanoyl-ACP -> 8-methyl-trans-non-2-enoyl-ACP + H2O  (cytoplasm)
   Genes: 556267.4.peg.901
   MetaNetX MNXR27693

12. 8-methyl-trans-non-2-enoyl-ACPNAD+ oxidoreductase (A-specific), EC 1.3.1.9
   8-methyl-trans-non-2-enoyl-ACP + H+ + NADH -> 8-methyl-nonanoyl-ACP + NAD+  (cytoplasm)
   Genes: 556267.4.peg.556
   MetaNetX MNXR27721

13. 8-methyl-nonanoyl-ACPmalonyl-[acyl-carrier-protein] C-acyltransferase (decarboxylating), EC 2.3.1.41
   8-methyl-nonanoyl-ACP + H+ + Malonyl-[acyl-carrier protein] -> 10-methyl-3-oxo-undecanoyl-ACP + acyl carrier protein + CO2  (cytoplasm)
   Genes: 556267.4.peg.513 and 556267.4.peg.879
   MetaNetX MNXR47571

14. 10-methyl-3-oxo-undecanoyl-ACPNADP+ oxidoreductase, EC 1.1.1.100
   10-methyl-3-oxo-undecanoyl-ACP + H+ + NADPH <-> 10-methyl-3-hydroxy-undecanoyl-ACP + NADP+  (cytoplasm)
   Genes: 556267.4.peg.1395 or 556267.4.peg.877
   MetaNetX MNXR27696

15. 10-methyl-3-hydroxy-undecanoyl-ACP hydro-lyase, EC 4.2.1.59
   10-methyl-3-hydroxy-undecanoyl-ACP -> 10-methyl-trans-undec-2-enoyl-ACP + H2O  (cytoplasm)
   Genes: 556267.4.peg.901
   MetaNetX MNXR27697

16. 10-methyl-trans-undec-2-enoyl-ACPNAD+ oxidoreductase (A-specific), EC 1.3.1.9
   10-methyl-trans-undec-2-enoyl-ACP + H+ + NADH -> 10-methyl-undecanoyl-ACP + NAD+  (cytoplasm)
   Genes: 556267.4.peg.556
   MetaNetX MNXR27722

17. 10-methyl-undecanoyl-ACPmalonyl-[acyl-carrier-protein] C-acyltransferase (decarboxylating), EC 2.3.1.41
   10-methyl-undecanoyl-ACP + H+ + Malonyl-[acyl-carrier protein] -> 12-methyl-3-oxo-tridecanoyl-ACP + acyl carrier protein + CO2  (cytoplasm)
   Genes: 556267.4.peg.513 and 556267.4.peg.879
   MetaNetX MNXR47572

18. 12-methyl-3-oxo-tridecanoyl-ACPNADP+ oxidoreductase, EC 1.1.1.100
   12-methyl-3-oxo-tridecanoyl-ACP + H+ + NADPH <-> 12-methyl-3-hydroxy-tridecanoyl-ACP + NADP+  (cytoplasm)
   Genes: 556267.4.peg.1395 or 556267.4.peg.877
   MetaNetX MNXR27700

19. 12-methyl-3-hydroxy-tridecanoyl-ACP hydro-lyase, EC 4.2.1.59
   12-methyl-3-hydroxy-tridecanoyl-ACP -> 12-methyl-trans-tridec-2-enoyl-ACP + H2O  (cytoplasm)
   Genes: 556267.4.peg.901
   MetaNetX MNXR27701

20. 12-methyl-trans-tridec-2-enoyl-ACPNAD+ oxidoreductase (A-specific), EC 1.3.1.9
   12-methyl-trans-tridec-2-enoyl-ACP + H+ + NADH -> 12-methyl-tridecanoyl-ACP + NAD+  (cytoplasm)
   Genes: 556267.4.peg.556
   MetaNetX MNXR27723

21. 12-methyl-tridecanoyl-ACPmalonyl-[acyl-carrier-protein] C-acyltransferase (decarboxylating), EC 2.3.1.41
   12-methyl-tridecanoyl-ACP + H+ + Malonyl-[acyl-carrier protein] -> 14-methyl-3-oxo-pentadecanoyl-ACP + acyl carrier protein + CO2  (cytoplasm)
   Genes: 556267.4.peg.513 and 556267.4.peg.879
   MetaNetX MNXR47573

22. 14-methyl-3-oxo-pentadecanoyl-ACPNADP+ oxidoreductase, EC 1.1.1.100
   14-methyl-3-oxo-pentadecanoyl-ACP + H+ + NADPH <-> 14-methyl-3-hydroxy-pentadecanoyl-ACP + NADP+  (cytoplasm)
   Genes: 556267.4.peg.1395 or 556267.4.peg.877
   MetaNetX MNXR27704

23. 14-methyl-3-hydroxy-pentadecanoyl-ACP hydro-lyase, EC 4.2.1.59
   14-methyl-3-hydroxy-pentadecanoyl-ACP -> 14-methyl-trans-pentadec-2-enoyl-ACP + H2O  (cytoplasm)
   Genes: 556267.4.peg.901
   MetaNetX MNXR27705

24. 14-methyl-trans-pentadec-2-enoyl-ACPNAD+ oxidoreductase (A-specific), EC 1.3.1.9
   14-methyl-trans-pentadec-2-enoyl-ACP + H+ + NADH -> 14-methyl-pentadecanoyl-ACP + NAD+  (cytoplasm)
   Genes: 556267.4.peg.556
   MetaNetX MNXR27724

25. 3-methylbutanoyl-ACPmalonyl-[acyl-carrier-protein] C-acyltransferase (decarboxylating), EC 2.3.1.41
   3-methylbutanoyl-ACP,isovaleryl-ACP + H+ + Malonyl-[acyl-carrier protein] -> 5-methyl-3-oxo-hexanoyl-ACP + acyl carrier protein + CO2  (cytoplasm)
   Genes: 556267.4.peg.513 and 556267.4.peg.879
   MetaNetX MNXR47561

26. 5-methyl-3-oxo-hexanoyl-ACPNADP+ oxidoreductase, EC 1.1.1.100
   5-methyl-3-oxo-hexanoyl-ACP + H+ + NADPH <-> 5-methyl-3-hydroxy-hexanoyl-ACP + NADP+  (cytoplasm)
   Genes: 556267.4.peg.1395 or 556267.4.peg.877
   MetaNetX MNXR27659

27. 5-methyl-3-hydroxy-hexanoyl-ACP hydro-lyase, EC 4.2.1.59
   5-methyl-3-hydroxy-hexanoyl-ACP -> 5-methyl-trans-hex-2-enoyl-ACP + H2O  (cytoplasm)
   Genes: 556267.4.peg.901
   MetaNetX MNXR27660

28. 5-methyl-trans-hex-2-enoyl-ACPNAD+ oxidoreductase (A-specific), EC 1.3.1.9
   5-methyl-trans-hex-2-enoyl-ACP + H+ + NADH -> 5-methyl-hexanoyl-ACP + NAD+  (cytoplasm)
   Genes: 556267.4.peg.556
   MetaNetX MNXR27713

29. 5-methyl-hexanoyl-ACPmalonyl-[acyl-carrier-protein] C-acyltransferase (decarboxylating), EC 2.3.1.41
   5-methyl-hexanoyl-ACP + H+ + Malonyl-[acyl-carrier protein] -> 7-methyl-3-oxo-octanoyl-ACP + acyl carrier protein + CO2  (cytoplasm)
   Genes: 556267.4.peg.513 and 556267.4.peg.879
   MetaNetX MNXR47562

30. 7-methyl-3-oxo-octanoyl-ACPNADP+ oxidoreductase, EC 1.1.1.100
   7-methyl-3-oxo-octanoyl-ACP + H+ + NADPH <-> 7-methyl-3-hydroxy-octanoyl-ACP + NADP+  (cytoplasm)
   Genes: 556267.4.peg.1395 or 556267.4.peg.877
   MetaNetX MNXR27663

31. 7-methyl-3-hydroxy-octanoyl-ACP hydro-lyase, EC 4.2.1.59
   7-methyl-3-hydroxy-octanoyl-ACP -> 7-methyl-trans-oct-2-enoyl-ACP + H2O  (cytoplasm)
   Genes: 556267.4.peg.901
   MetaNetX MNXR27664

32. 7-methyl-trans-oct-2-enoyl-ACPNAD+ oxidoreductase (A-specific), EC 1.3.1.9
   7-methyl-trans-oct-2-enoyl-ACP + H+ + NADH -> 7-methyl-octanoyl-ACP + NAD+  (cytoplasm)
   Genes: 556267.4.peg.556
   MetaNetX MNXR27714

33. 7-methyl-octanoyl-ACPmalonyl-[acyl-carrier-protein] C-acyltransferase (decarboxylating), EC 2.3.1.41
   7-methyl-octanoyl-ACP + H+ + Malonyl-[acyl-carrier protein] -> 9-methyl-3-oxo-decanoyl-ACP + acyl carrier protein + CO2  (cytoplasm)
   Genes: 556267.4.peg.513 and 556267.4.peg.879
   MetaNetX MNXR47563

34. 9-methyl-3-oxo-decanoyl-ACPNADP+ oxidoreductase, EC 1.1.1.100
   9-methyl-3-oxo-decanoyl-ACP + H+ + NADPH <-> 9-methyl-3-hydroxy-decanoyl-ACP + NADP+  (cytoplasm)
   Genes: 556267.4.peg.1395 or 556267.4.peg.877
   MetaNetX MNXR27667

35. 9-methyl-3-hydroxy-decanoyl-ACP hydro-lyase, EC 4.2.1.59
   9-methyl-3-hydroxy-decanoyl-ACP -> 9-methyl-trans-dec-2-enoyl-ACP + H2O  (cytoplasm)
   Genes: 556267.4.peg.901
   MetaNetX MNXR27668

36. 9-methyl-trans-dec-2-enoyl-ACPNAD+ oxidoreductase (A-specific), EC 1.3.1.9
   9-methyl-trans-dec-2-enoyl-ACP + H+ + NADH -> 9-methyl-decanoyl-ACP + NAD+  (cytoplasm)
   Genes: 556267.4.peg.556
   MetaNetX MNXR27715

37. 9-methyl-decanoyl-ACPmalonyl-[acyl-carrier-protein] C-acyltransferase (decarboxylating), EC 2.3.1.41
   9-methyl-decanoyl-ACP + H+ + Malonyl-[acyl-carrier protein] -> 11-methyl-3-oxo-dodecanoyl-ACP + acyl carrier protein + CO2  (cytoplasm)
   Genes: 556267.4.peg.513 and 556267.4.peg.879
   MetaNetX MNXR47564

38. 11-methyl-3-oxo-dodecanoyl-ACPNADP+ oxidoreductase, EC 1.1.1.100
   11-methyl-3-oxo-dodecanoyl-ACP + H+ + NADPH <-> 11-methyl-3-hydroxy-dodecanoyl-ACP + NADP+  (cytoplasm)
   Genes: 556267.4.peg.1395 or 556267.4.peg.877
   MetaNetX MNXR27671

39. 11-methyl-3-hydroxy-dodecanoyl-ACP hydro-lyase, EC 4.2.1.59
   11-methyl-3-hydroxy-dodecanoyl-ACP -> 11-methyl-trans-dodec-2-enoyl-ACP + H2O  (cytoplasm)
   Genes: 556267.4.peg.901
   MetaNetX MNXR27672

40. 11-methyl-trans-dodec-2-enoyl-ACPNAD+ oxidoreductase (A-specific), EC 1.3.1.9
   11-methyl-trans-dodec-2-enoyl-ACP + H+ + NADH -> 11-methyl-dodecanoyl-ACP + NAD+  (cytoplasm)
   Genes: 556267.4.peg.556
   MetaNetX MNXR27716

41. 11-methyl-dodecanoyl-ACPmalonyl-[acyl-carrier-protein] C-acyltransferase (decarboxylating), EC 2.3.1.41
   11-methyl-dodecanoyl-ACP + H+ + Malonyl-[acyl-carrier protein] -> 13-methyl-3-oxo-tetra-decanoyl-ACP + acyl carrier protein + CO2  (cytoplasm)
   Genes: 556267.4.peg.513 and 556267.4.peg.879
   MetaNetX MNXR47565

42. 13-methyl-3-oxo-tetra-decanoyl-ACPNADP+ oxidoreductase, EC 1.1.1.100
   13-methyl-3-oxo-tetra-decanoyl-ACP + H+ + NADPH <-> 13-methyl-3-hydroxy-tetra-decanoyl-ACP + NADP+  (cytoplasm)
   Genes: 556267.4.peg.1395 or 556267.4.peg.877
   MetaNetX MNXR27675

43. 13-methyl-3-hydroxy-tetra-decanoyl-ACP hydro-lyase, EC 4.2.1.59
   13-methyl-3-hydroxy-tetra-decanoyl-ACP -> 13-methyl-trans-tetra-dec-2-enoyl-ACP + H2O  (cytoplasm)
   Genes: 556267.4.peg.901
   MetaNetX MNXR27676

44. 13-methyl-trans-tetra-dec-2-enoyl-ACPNAD+ oxidoreductase (A-specific), EC 1.3.1.9
   13-methyl-trans-tetra-dec-2-enoyl-ACP + H+ + NADH -> 13-methyl-tetra-decanoyl-ACP + NAD+  (cytoplasm)
   Genes: 556267.4.peg.556
   MetaNetX MNXR27717

45. 13-methyl-tetra-decanoyl-ACPmalonyl-[acyl-carrier-protein] C-acyltransferase (decarboxylating), EC 2.3.1.41
   13-methyl-tetra-decanoyl-ACP + H+ + Malonyl-[acyl-carrier protein] -> 15-methyl-3-oxo-hexa-decanoyl-ACP + acyl carrier protein + CO2  (cytoplasm)
   Genes: 556267.4.peg.513 and 556267.4.peg.879
   MetaNetX MNXR47566

46. 15-methyl-3-oxo-hexa-decanoyl-ACPNADP+ oxidoreductase, EC 1.1.1.100
   15-methyl-3-oxo-hexa-decanoyl-ACP + H+ + NADPH <-> 15-methyl-3-hydroxy-hexa-decanoyl-ACP + NADP+  (cytoplasm)
   Genes: 556267.4.peg.1395 or 556267.4.peg.877
   MetaNetX MNXR27679

47. 15-methyl-3-hydroxy-hexa-decanoyl-ACP hydro-lyase, EC 4.2.1.59
   15-methyl-3-hydroxy-hexa-decanoyl-ACP -> 15-methyl-trans-hexa-dec-2-enoyl-ACP + H2O  (cytoplasm)
   Genes: 556267.4.peg.901
   MetaNetX MNXR27680

48. 15-methyl-trans-hexa-dec-2-enoyl-ACPNAD+ oxidoreductase (A-specific), EC 1.3.1.9
   15-methyl-trans-hexa-dec-2-enoyl-ACP + H+ + NADH -> 15-methyl-hexa-decanoyl-ACP + NAD+  (cytoplasm)
   Genes: 556267.4.peg.556
   MetaNetX MNXR27718

49. 4-methyl-3-oxo-hexanoyl-ACPmalonyl-[acyl-carrier-protein] C-acyltransferase (decarboxylating), EC 2.3.1.41
   2-methylbutanoyl-ACP,2-methylbutyryl-ACP + H+ + Malonyl-[acyl-carrier protein] -> 4-methyl-3-oxo-hexanoyl-ACP + acyl carrier protein + CO2  (cytoplasm)
   Genes: 556267.4.peg.513 and 556267.4.peg.879
   MetaNetX MNXR47554

50. 4-methyl-3-oxo-hexanoyl-ACPNADP+ oxidoreductase, EC 1.1.1.100
   4-methyl-3-oxo-hexanoyl-ACP + H+ + NADPH <-> 4-methyl-3-hydroxy-hexanoyl-ACP + NADP+  (cytoplasm)
   Genes: 556267.4.peg.1395 or 556267.4.peg.877
   MetaNetX MNXR27634

51. 4-methyl-3-hydroxy-hexanoyl-ACP hydro-lyase, EC 4.2.1.59
   4-methyl-3-hydroxy-hexanoyl-ACP -> 4-methyl-trans-hex-2-enoyl-ACP + H2O  (cytoplasm)
   Genes: 556267.4.peg.901
   MetaNetX MNXR27635

52. 4-methyl-trans-hex-2-enoyl-ACPNAD+ oxidoreductase (A-specific), EC 1.3.1.9
   4-methyl-trans-hex-2-enoyl-ACP + H+ + NADH -> 4-methyl-hexanoyl-ACP + NAD+  (cytoplasm)
   Genes: 556267.4.peg.556
   MetaNetX MNXR27707

53. 4-methyl-hexanoyl-ACPmalonyl-[acyl-carrier-protein] C-acyltransferase (decarboxylating), EC 2.3.1.41
   4-methyl-hexanoyl-ACP + H+ + Malonyl-[acyl-carrier protein] -> 6-methyl-3-oxo-octanoyl-ACP + acyl carrier protein + CO2  (cytoplasm)
   Genes: 556267.4.peg.513 and 556267.4.peg.879
   MetaNetX MNXR47555

54. 6-methyl-3-oxo-octanoyl-ACPNADP+ oxidoreductase, EC 1.1.1.100
   6-methyl-3-oxo-octanoyl-ACP + H+ + NADPH <-> 6-methyl-3-hydroxy-octanoyl-ACP + NADP+  (cytoplasm)
   Genes: 556267.4.peg.1395 or 556267.4.peg.877
   MetaNetX MNXR27638

55. 6-methyl-3-hydroxy-octanoyl-ACP hydro-lyase, EC 4.2.1.59
   6-methyl-3-hydroxy-octanoyl-ACP -> 6-methyl-trans-oct-2-enoyl-ACP + H2O  (cytoplasm)
   Genes: 556267.4.peg.901
   MetaNetX MNXR27639

56. 6-methyl-trans-oct-2-enoyl-ACPNAD+ oxidoreductase (A-specific), EC 1.3.1.9
   6-methyl-trans-oct-2-enoyl-ACP + H+ + NADH -> 6-methyl-octanoyl-ACP + NAD+  (cytoplasm)
   Genes: 556267.4.peg.556
   MetaNetX MNXR27708

57. 6-methyl-octanoyl-ACPmalonyl-[acyl-carrier-protein] C-acyltransferase (decarboxylating), EC 2.3.1.41
   6-methyl-octanoyl-ACP + H+ + Malonyl-[acyl-carrier protein] -> 8-methyl-3-oxo-decanoyl-ACP + acyl carrier protein + CO2  (cytoplasm)
   Genes: 556267.4.peg.513 and 556267.4.peg.879
   MetaNetX MNXR47556

58. 8-methyl-3-oxo-decanoyl-ACPNADP+ oxidoreductase, EC 1.1.1.100
   8-methyl-3-oxo-decanoyl-ACP + H+ + NADPH <-> 8-methyl-3-hydroxy-decanoyl-ACP + NADP+  (cytoplasm)
   Genes: 556267.4.peg.1395 or 556267.4.peg.877
   MetaNetX MNXR27642

59. 8-methyl-3-hydroxy-decanoyl-ACP hydro-lyase, EC 4.2.1.59
   8-methyl-3-hydroxy-decanoyl-ACP -> 8-methyl-trans-dec-2-enoyl-ACP + H2O  (cytoplasm)
   Genes: 556267.4.peg.901
   MetaNetX MNXR27643

60. 8-methyl-trans-dec-2-enoyl-ACPNAD+ oxidoreductase (A-specific), EC 1.3.1.9
   8-methyl-trans-dec-2-enoyl-ACP + H+ + NADH -> 8-methyl-decanoyl-ACP + NAD+  (cytoplasm)
   Genes: 556267.4.peg.556
   MetaNetX MNXR27709

61. 8-methyl-decanoyl-ACPmalonyl-[acyl-carrier-protein] C-acyltransferase (decarboxylating), EC 2.3.1.41
   8-methyl-decanoyl-ACP + H+ + Malonyl-[acyl-carrier protein] -> 10-methyl-3-oxo-dodecanoyl-ACP + acyl carrier protein + CO2  (cytoplasm)
   Genes: 556267.4.peg.513 and 556267.4.peg.879
   MetaNetX MNXR47557

62. 10-methyl-3-oxo-dodecanoyl-ACPNADP+ oxidoreductase, EC 1.1.1.100
   10-methyl-3-oxo-dodecanoyl-ACP + H+ + NADPH <-> 10-methyl-3-hydroxy-dodecanoyl-ACP + NADP+  (cytoplasm)
   Genes: 556267.4.peg.1395 or 556267.4.peg.877
   MetaNetX MNXR27646

63. 10-methyl-3-hydroxy-dodecanoyl-ACP hydro-lyase, EC 4.2.1.59
   10-methyl-3-hydroxy-dodecanoyl-ACP -> 10-methyl-trans-dodec-2-enoyl-ACP + H2O  (cytoplasm)
   Genes: 556267.4.peg.901
   MetaNetX MNXR27647

64. 10-methyl-trans-dodec-2-enoyl-ACPNAD+ oxidoreductase (A-specific), EC 1.3.1.9
   10-methyl-trans-dodec-2-enoyl-ACP + H+ + NADH -> 10-methyl-dodecanoyl-ACP + NAD+  (cytoplasm)
   Genes: 556267.4.peg.556
   MetaNetX MNXR27710

65. 10-methyl-dodecanoyl-ACPmalonyl-[acyl-carrier-protein] C-acyltransferase (decarboxylating), EC 2.3.1.41
   10-methyl-dodecanoyl-ACP + H+ + Malonyl-[acyl-carrier protein] -> 12-methyl-3-oxo-tetra-decanoyl-ACP + acyl carrier protein + CO2  (cytoplasm)
   Genes: 556267.4.peg.513 and 556267.4.peg.879
   MetaNetX MNXR47558

66. 12-methyl-3-oxo-tetra-decanoyl-ACPNADP+ oxidoreductase, EC 1.1.1.100
   12-methyl-3-oxo-tetra-decanoyl-ACP + H+ + NADPH <-> 12-methyl-3-hydroxy-tetra-decanoyl-ACP + NADP+  (cytoplasm)
   Genes: 556267.4.peg.1395 or 556267.4.peg.877
   MetaNetX MNXR27650

67. 12-methyl-3-hydroxy-tetra-decanoyl-ACP hydro-lyase, EC 4.2.1.59
   12-methyl-3-hydroxy-tetra-decanoyl-ACP -> 12-methyl-trans-tetra-dec-2-enoyl-ACP + H2O  (cytoplasm)
   Genes: 556267.4.peg.901
   MetaNetX MNXR27651

68. 12-methyl-trans-tetra-dec-2-enoyl-ACPNAD+ oxidoreductase (A-specific), EC 1.3.1.9
   12-methyl-trans-tetra-dec-2-enoyl-ACP + H+ + NADH -> 12-methyl-tetra-decanoyl-ACP + NAD+  (cytoplasm)
   Genes: 556267.4.peg.556
   MetaNetX MNXR27711

69. 12-methyl-tetra-decanoyl-ACPmalonyl-[acyl-carrier-protein] C-acyltransferase (decarboxylating), EC 2.3.1.41
   12-methyl-tetra-decanoyl-ACP + H+ + Malonyl-[acyl-carrier protein] -> 14-methyl-3-oxo-hexa-decanoyl-ACP + acyl carrier protein + CO2  (cytoplasm)
   Genes: 556267.4.peg.513 and 556267.4.peg.879
   MetaNetX MNXR47559

70. 14-methyl-3-oxo-hexa-decanoyl-ACPNADP+ oxidoreductase, EC 1.1.1.100
   14-methyl-3-oxo-hexa-decanoyl-ACP + H+ + NADPH <-> 14-methyl-3-hydroxy-hexa-decanoyl-ACP + NADP+  (cytoplasm)
   Genes: 556267.4.peg.1395 or 556267.4.peg.877
   MetaNetX MNXR27654

71. 14-methyl-3-hydroxy-hexa-decanoyl-ACP hydro-lyase, EC 4.2.1.59
   14-methyl-3-hydroxy-hexa-decanoyl-ACP -> 14-methyl-trans-hexa-dec-2-enoyl-ACP + H2O  (cytoplasm)
   Genes: 556267.4.peg.901
   MetaNetX MNXR27655

72. 14-methyl-trans-hexa-dec-2-enoyl-ACPNAD+ oxidoreductase (A-specific), EC 1.3.1.9
   14-methyl-trans-hexa-dec-2-enoyl-ACP + H+ + NADH -> 14-methyl-hexa-decanoyl-ACP + NAD+  (cytoplasm)
   Genes: 556267.4.peg.556
   MetaNetX MNXR27712

73. acyl-CoA dehydrogenase (octanoyl-CoA), reversed, EC 1.3.8.7, 1.3.8.8
   H+ + NADH + trans-Oct-2-enoyl-CoA -> NAD+ + Octanoyl-CoA (n-C8:0CoA)  (cytoplasm)
   Genes: 556267.4.peg.491
   MetaNetX MNXR415

74. acyl-CoA dehydrogenase (decanoyl-CoA), reversed, EC 1.3.8.7, 1.3.8.8
   trans-Dec-2-enoyl-CoA + H+ + NADH -> Decanoyl-CoA (n-C10:0CoA) + NAD+  (cytoplasm)
   Genes: 556267.4.peg.491
   MetaNetX MNXR417

75. acyl-CoA dehydrogenase (dodecanoyl-CoA), reversed, EC 1.3.8.7, 1.3.8.8
   trans-Dodec-2-enoyl-CoA + H+ + NADH -> Dodecanoyl-CoA (n-C12:0CoA) + NAD+  (cytoplasm)
   Genes: 556267.4.peg.491
   MetaNetX MNXR419

76. acyl-CoA dehydrogenase (tetradecanoyl-CoA), reversed, EC 1.3.8.7, 1.3.8.8
   H+ + NADH + trans-Tetradec-2-enoyl-CoA -> NAD+ + Tetradecanoyl-CoA (n-C14:0CoA)  (cytoplasm)
   Genes: 556267.4.peg.491
   MetaNetX MNXR421

77. fatty-acid--CoA ligase (tetradecanoate)
   ATP + CoA + tetradecanoate (n-C14:0) <-> AMP + Diphosphate + Tetradecanoyl-CoA (n-C14:0CoA)  (cytoplasm)
   Genes: 556267.4.peg.461
   MetaNetX MNXR99145

78. acyl-CoA dehydrogenase (hexadecanoyl-CoA), irreversible, EC 1.3.8.7, 1.3.8.8
   H+ + trans-Hexadec-2-enoyl-CoA + NADH -> NAD+ + Palmitoyl-CoA (n-C16:0CoA)  (cytoplasm)
   Genes: 556267.4.peg.491
   MetaNetX MNXR423

79. C160 Fatty Acid Activation, EC 6.2.1.3
   ATP + CoA + Hexadecanoate (n-C16:0) -> AMP + Palmitoyl-CoA (n-C16:0CoA) + Diphosphate  (cytoplasm)
   Genes: 556267.4.peg.461

80. Fatty-Acid- Coenzyme A Ligase (Hexadecenoate)
   ATP + CoA + Hexadecenoate (n-C16:1) <-> AMP + Hexadecenoyl-CoA (n-C16:1CoA) + Diphosphate  (cytoplasm)
   Genes: 556267.4.peg.461
   MetaNetX MNXR99156

81. C180 Fatty Acid Activation, EC 6.2.1.3
   ATP + CoA + octadecanoate (n-C18:0) -> AMP + Diphosphate + Stearoyl-CoA (n-C18:0CoA)  (cytoplasm)
   Genes: 556267.4.peg.461

82. C181 Fatty Acid Activation, EC 6.2.1.3
   ATP + CoA + octadecenoate (n-C18:1) -> AMP + Octadecenoyl-CoA (n-C18:1CoA) + Diphosphate  (cytoplasm)
   Genes: 556267.4.peg.461

83. fatty-acid--CoA ligase (ANTEISO15), EC 6.2.1.3
   ATP + CoA + Fatty acid (Anteiso-C15:0) <-> fa4coa,Anteiso-C15:0 CoA Anteisopentadecanoyl-CoA + AMP + Diphosphate  (cytoplasm)
   Genes: 556267.4.peg.461
   MetaNetX MNXR27602

84. fatty-acid--CoA ligase (ANTEISO17), EC 6.2.1.3
   ATP + CoA + Fatty acid (Anteiso-C17:0) <-> fa12coa,Anteiso-C17:0 CoA Anteisoheptadecanoyl-CoA + AMP + Diphosphate  (cytoplasm)
   Genes: 556267.4.peg.461
   MetaNetX MNXR27605

85. fatty-acid--CoA ligase (ISO14), EC 6.2.1.3
   ATP + CoA + Fatty acid (Iso-C14:0) <-> AMP + fa1coa,Iso-C14:0 CoA Isotetradecanoyl-CoA + Diphosphate  (cytoplasm)
   Genes: 556267.4.peg.461
   MetaNetX MNXR27601

86. fatty-acid--CoA ligase (ISO15), EC 6.2.1.3
   ATP + CoA + Fatty acid (Iso-C15:0) <-> AMP + fa3coa,Iso-C15:0 CoA Isopentadecanoyl-CoA + Diphosphate  (cytoplasm)
   Genes: 556267.4.peg.461
   MetaNetX MNXR27603

87. fatty-acid--CoA ligase (ISO16), EC 6.2.1.3
   ATP + CoA + Fatty acid (iso-C16:0) <-> AMP + fa6coa,Iso-C16:0 CoA Isohexadecanoyl-CoA + Diphosphate  (cytoplasm)
   Genes: 556267.4.peg.461
   MetaNetX MNXR27604

88. fatty-acid--CoA ligase (ISO17), EC 6.2.1.3
   ATP + CoA + Fatty acid (Iso-C17:0) <-> AMP + fa11coa, Iso-C17:0 CoA Isoheptadecanoyl-CoA + Diphosphate  (cytoplasm)
   Genes: 556267.4.peg.461
   MetaNetX MNXR27606

89. beta-ketoacyl-ACP synthase, EC 2.3.1.41
   Acetyl-ACP + H+ + Malonyl-[acyl-carrier protein] -> acyl carrier protein + Acetoacetyl-ACP + CO2  (cytoplasm)
   Genes: 556267.4.peg.513 and 556267.4.peg.879
   MetaNetX MNXR83172

90. 3-oxoacyl-[acyl-carrier-protein] reductase (n-C4:0), EC 1.1.1.100
   Acetoacetyl-ACP + H+ + NADPH <-> (3R)-3-Hydroxyacyl-[acyl-carrier protein] + NADP+  (cytoplasm)
   Genes: 556267.4.peg.1395 or 556267.4.peg.877
   MetaNetX MNXR74285

91. 3-hydroxyacyl-[acyl-carrier-protein] dehydratase (n-C4:0), EC 4.2.1.59
   (3R)-3-Hydroxyacyl-[acyl-carrier protein] -> But-2-enoyl-[acyl-carrier protein] + H2O  (cytoplasm)
   Genes: 556267.4.peg.901
   MetaNetX MNXR71008

92. enoyl-[acyl-carrier-protein] reductase (NADH) (n-C4:0), EC 1.3.1.9
   But-2-enoyl-[acyl-carrier protein] + H+ + NADH -> Butyryl-ACP (n-C4:0ACP) + NAD+  (cytoplasm)
   Genes: 556267.4.peg.556

93. 3-oxoacyl-[acyl-carrier-protein] synthase (n-C6:0), EC 2.3.1.41
   Butyryl-ACP (n-C4:0ACP) + H+ + Malonyl-[acyl-carrier protein] -> 3-Oxohexanoyl-[acyl-carrier protein] + acyl carrier protein + CO2  (cytoplasm)
   Genes: 556267.4.peg.513 and 556267.4.peg.879
   MetaNetX MNXR81385

94. 3-oxoacyl-[acyl-carrier-protein] reductase (n-C6:0), EC 1.1.1.100
   3-Oxohexanoyl-[acyl-carrier protein] + H+ + NADPH <-> (R)-3-Hydroxyhexanoyl-[acyl-carrier protein] + NADP+  (cytoplasm)
   Genes: 556267.4.peg.1395 or 556267.4.peg.877
   MetaNetX MNXR68190

95. 3-hydroxyacyl-[acyl-carrier-protein] dehydratase (n-C6:0), EC 4.2.1.59
   (R)-3-Hydroxyhexanoyl-[acyl-carrier protein] -> H2O + trans-Hex-2-enoyl-[acyl-carrier protein]  (cytoplasm)
   Genes: 556267.4.peg.901
   MetaNetX MNXR68177

96. enoyl-[acyl-carrier-protein] reductase (NADH) (n-C6:0), EC 1.3.1.9
   H+ + NADH + trans-Hex-2-enoyl-[acyl-carrier protein] -> Hexanoyl-ACP (n-C6:0ACP) + NAD+  (cytoplasm)
   Genes: 556267.4.peg.556
   MetaNetX MNXR68780

97. 3-oxoacyl-[acyl-carrier-protein] synthase (n-C8:0), EC 2.3.1.41
   H+ + Hexanoyl-ACP (n-C6:0ACP) + Malonyl-[acyl-carrier protein] -> 3-Oxooctanoyl-[acyl-carrier protein] + acyl carrier protein + CO2  (cytoplasm)
   Genes: 556267.4.peg.513 and 556267.4.peg.879
   MetaNetX MNXR81386

98. 3-oxoacyl-[acyl-carrier-protein] reductase (n-C8:0), EC 1.1.1.100
   3-Oxooctanoyl-[acyl-carrier protein] + H+ + NADPH <-> (R)-3-Hydroxyoctanoyl-[acyl-carrier protein] + NADP+  (cytoplasm)
   Genes: 556267.4.peg.1395 or 556267.4.peg.877
   MetaNetX MNXR68191

99. 3-hydroxyacyl-[acyl-carrier-protein] dehydratase (n-C8:0), EC 4.2.1.59
   (R)-3-Hydroxyoctanoyl-[acyl-carrier protein] -> H2O + trans-Oct-2-enoyl-[acyl-carrier protein]  (cytoplasm)
   Genes: 556267.4.peg.901
   MetaNetX MNXR68178

100. enoyl-[acyl-carrier-protein] reductase (NADH) (n-C8:0), EC 1.3.1.9
   H+ + NADH + trans-Oct-2-enoyl-[acyl-carrier protein] -> NAD+ + Octanoyl-ACP (n-C8:0ACP)  (cytoplasm)
   Genes: 556267.4.peg.556
   MetaNetX MNXR68782

101. 3-oxoacyl-[acyl-carrier-protein] synthase (n-C10:0), EC 2.3.1.41
   H+ + Malonyl-[acyl-carrier protein] + Octanoyl-ACP (n-C8:0ACP) -> 3-Oxodecanoyl-[acyl-carrier protein] + acyl carrier protein + CO2  (cytoplasm)
   Genes: 556267.4.peg.513 and 556267.4.peg.879
   MetaNetX MNXR81380

102. 3-oxoacyl-[acyl-carrier-protein] reductase (n-C10:0), EC 1.1.1.100
   3-Oxodecanoyl-[acyl-carrier protein] + H+ + NADPH <-> (R)-3-Hydroxydecanoyl-[acyl-carrier protein] + NADP+  (cytoplasm)
   Genes: 556267.4.peg.1395 or 556267.4.peg.877
   MetaNetX MNXR68183

103. 3-hydroxyacyl-[acyl-carrier-protein] dehydratase (n-C10:0), EC 4.2.1.59
   (R)-3-Hydroxydecanoyl-[acyl-carrier protein] -> H2O + trans-Dec-2-enoyl-[acyl-carrier protein]  (cytoplasm)
   Genes: 556267.4.peg.901
   MetaNetX MNXR68167

104. enoyl-[acyl-carrier-protein] reductase (NADH) (n-C10:0), EC 1.3.1.9
   H+ + NADH + trans-Dec-2-enoyl-[acyl-carrier protein] -> Decanoyl-ACP (n-C10:0ACP) + NAD+  (cytoplasm)
   Genes: 556267.4.peg.556
   MetaNetX MNXR68768

105. 3-oxoacyl-[acyl-carrier-protein] synthase (n-C12:0), EC 2.3.1.41
   Decanoyl-ACP (n-C10:0ACP) + H+ + Malonyl-[acyl-carrier protein] -> 3-Oxododecanoyl-[acyl-carrier protein] + acyl carrier protein + CO2  (cytoplasm)
   Genes: 556267.4.peg.513 and 556267.4.peg.879
   MetaNetX MNXR81381

106. 3-oxoacyl-[acyl-carrier-protein] reductase (n-C12:0), EC 1.1.1.100
   3-Oxododecanoyl-[acyl-carrier protein] + H+ + NADPH <-> (R)-3-Hydroxydodecanoyl-[acyl-carrier protein] + NADP+  (cytoplasm)
   Genes: 556267.4.peg.1395 or 556267.4.peg.877
   MetaNetX MNXR68184

107. 3-hydroxyacyl-[acyl-carrier-protein] dehydratase (n-C12:0), EC 4.2.1.59
   (R)-3-Hydroxydodecanoyl-[acyl-carrier protein] -> H2O + trans-Dodec-2-enoyl-[acyl-carrier protein]  (cytoplasm)
   Genes: 556267.4.peg.901
   MetaNetX MNXR68168

108. enoyl-[acyl-carrier-protein] reductase (NADH) (n-C12:0), EC 1.3.1.9
   H+ + NADH + trans-Dodec-2-enoyl-[acyl-carrier protein] -> Dodecanoyl-ACP (n-C12:0ACP) + NAD+  (cytoplasm)
   Genes: 556267.4.peg.556
   MetaNetX MNXR68770

109. 3-oxoacyl-[acyl-carrier-protein] synthase (n-C14:0), EC 2.3.1.41
   Dodecanoyl-ACP (n-C12:0ACP) + H+ + Malonyl-[acyl-carrier protein] -> 3-Oxotetradecanoyl-[acyl-carrier protein] + acyl carrier protein + CO2  (cytoplasm)
   Genes: 556267.4.peg.513 and 556267.4.peg.879
   MetaNetX MNXR81382

110. 3-oxoacyl-[acyl-carrier-protein] reductase (n-C14:0), EC 1.1.1.100
   3-Oxotetradecanoyl-[acyl-carrier protein] + H+ + NADPH <-> (R)-3-Hydroxytetradecanoyl-[acyl-carrier protein] + NADP+  (cytoplasm)
   Genes: 556267.4.peg.1395 or 556267.4.peg.877
   MetaNetX MNXR68185

111. 3-hydroxyacyl-[acyl-carrier-protein] dehydratase (n-C14:0), EC 4.2.1.59
   (R)-3-Hydroxytetradecanoyl-[acyl-carrier protein] -> H2O + trans-Tetradec-2-enoyl-[acyl-carrier protein]  (cytoplasm)
   Genes: 556267.4.peg.901
   MetaNetX MNXR68170

112. enoyl-[acyl-carrier-protein] reductase (NADH) (n-C14:0), EC 1.3.1.9
   H+ + NADH + trans-Tetradec-2-enoyl-[acyl-carrier protein] -> Myristoyl-ACP (n-C14:0ACP) + NAD+  (cytoplasm)
   Genes: 556267.4.peg.556
   MetaNetX MNXR68773

113. 3-oxoacyl-[acyl-carrier-protein] synthase (n-C16:0), EC 2.3.1.41
   H+ + Malonyl-[acyl-carrier protein] + Myristoyl-ACP (n-C14:0ACP) -> 3-Oxohexadecanoyl-[acyl-carrier protein] + acyl carrier protein + CO2  (cytoplasm)
   Genes: 556267.4.peg.513 and 556267.4.peg.879
   MetaNetX MNXR81383

114. 3-oxoacyl-[acyl-carrier-protein] reductase (n-C16:0), EC 1.1.1.100
   3-Oxohexadecanoyl-[acyl-carrier protein] + H+ + NADPH <-> R-3-hydroxypalmitoyl-[acyl-carrier protein] + NADP+  (cytoplasm)
   Genes: 556267.4.peg.1395 or 556267.4.peg.877
   MetaNetX MNXR68186

115. 3-hydroxyacyl-[acyl-carrier-protein] dehydratase (n-C16:0), EC 4.2.1.59
   R-3-hydroxypalmitoyl-[acyl-carrier protein] -> H2O + trans-Hexadec-2-enoyl-[acyl-carrier protein]  (cytoplasm)
   Genes: 556267.4.peg.901
   MetaNetX MNXR68172

116. enoyl-[acyl-carrier-protein] reductase (NADH) (n-C16:0), EC 1.3.1.9
   H+ + NADH + trans-Hexadec-2-enoyl-[acyl-carrier protein] -> NAD+ + Palmitoyl-ACP (n-C16:0ACP)  (cytoplasm)
   Genes: 556267.4.peg.556
   MetaNetX MNXR74372

117. 3-oxoacyl-[acyl-carrier-protein] synthase (n-C18:0), EC 2.3.1.41
   H+ + Malonyl-[acyl-carrier protein] + Palmitoyl-ACP (n-C16:0ACP) -> 3-Oxooctadecanoyl-[acyl-carrier protein] + acyl carrier protein + CO2  (cytoplasm)
   Genes: 556267.4.peg.513 and 556267.4.peg.879
   MetaNetX MNXR79893

118. 3-oxoacyl-[acyl-carrier-protein] reductase (n-C18:0), EC 1.1.1.100
   3-Oxooctadecanoyl-[acyl-carrier protein] + H+ + NADPH <-> (R)-3-Hydroxyoctadecanoyl-[acyl-carrier protein] + NADP+  (cytoplasm)
   Genes: 556267.4.peg.1395 or 556267.4.peg.877
   MetaNetX MNXR27735

119. 3-hydroxyacyl-[acyl-carrier-protein] dehydratase (n-C18:0), EC 4.2.1.59
   (R)-3-Hydroxyoctadecanoyl-[acyl-carrier protein] -> H2O + trans-octadec-2-enoyl-[acyl-carrier protein]  (cytoplasm)
   Genes: 556267.4.peg.901
   MetaNetX MNXR27736

120. enoyl-[acyl-carrier-protein] reductase (NADH) (n-C18:0), EC 1.3.1.9
   H+ + NADH + trans-octadec-2-enoyl-[acyl-carrier protein] -> NAD+ + Octadecanoyl-ACP (n-C18:0ACP)  (cytoplasm)
   Genes: 556267.4.peg.556
   MetaNetX MNXR27738

Genes: 556267.4.peg.901, 556267.4.peg.1395, 556267.4.peg.877, 556267.4.peg.513, 556267.4.peg.879, 556267.4.peg.491, 556267.4.peg.556, 556267.4.peg.461

Subsystem: Fatty acid synthesis